# Coenzyme metabolism > iron-sulfur cluster assembly machinery > mitochondrial ISC system > transfer phase > scaffold protein (NFU4/5)

Organism: Lolium perenne
Source: MapMan bin assignment (PLAZA 5.0)

Genes assigned to this bin (1):
- V3.Lp_chr1_0G4164

Identifier: 7.11.2.2.2
Parent bin: Coenzyme metabolism > iron-sulfur cluster assembly machinery > mitochondrial ISC system > transfer phase
